One subsystem of EMBL GEMs Vibrio ezurae NBRC 102218, a genome-scale metabolic model of Vibrio ezurae NBRC 102218: 26 reactions and 26 genes.
The model file names no subsystems; reactions are grouped by the subsystem or pathway that their identifiers have in BiGG, VMH, KEGG or MetaCyc, so a group may be only a fragment of its pathway.

1. 4-aminobutyrate transaminase, EC 2.6.1.19
   4-Aminobutanoate + 2-Oxoglutarate -> L-Glutamate + Succinic semialdehyde  (cytosol)
   Genes: WP_021712146.1 or WP_021713473.1 or WP_021713960.1

2. N-acetylglutamate synthase, EC 2.3.1.1
   Acetyl-CoA + L-Glutamate -> N-Acetyl-L-glutamate + CoA + H+  (cytosol)
   Genes: WP_021714718.1

3. Acetylglutamate kinase, EC 2.7.2.8
   N-Acetyl-L-glutamate + ATP -> N-Acetyl-L-glutamyl 5-phosphate + ADP  (cytosol)
   Genes: WP_021714276.1

4. N-acetyl-g-glutamyl-phosphate reductase, EC 1.2.1.38
   N-Acetyl-L-glutamate 5-semialdehyde + NADP+ + Phosphate <-> N-Acetyl-L-glutamyl 5-phosphate + H+ + NADPH  (cytosol)
   Genes: WP_021714275.1

5. Acetylornithine transaminase, EC 2.6.1.11
   N2-Acetyl-L-ornithine + 2-Oxoglutarate <-> N-Acetyl-L-glutamate 5-semialdehyde + L-Glutamate  (cytosol)
   Genes: WP_021713960.1 or WP_021714294.1

6. N-acetylornithine deacetylase
   N-Acetyl-L-glutamate 5-semialdehyde + H2O -> Acetate + L-Glutamate 5-semialdehyde  (cytosol)
   Genes: WP_021714274.1

7. L-glutamate 5-semialdehyde dehydratase (spontaneous)
   L-Glutamate 5-semialdehyde -> 1-Pyrroline-5-carboxylate + H+ + H2O  (cytosol)
   Genes: none (spontaneous)

8. 1-pyrroline-5-carboxylate dehydrogenase, EC 1.5.1.12
   1-Pyrroline-5-carboxylate + 2 H2O + NAD+ -> L-Glutamate + H+ + NADH  (cytosol)
   Genes: WP_021713805.1

9. Glutamate 5-kinase, EC 2.7.2.11
   ATP + L-Glutamate -> ADP + L-Glutamate 5-phosphate  (cytosol)
   Genes: WP_021712102.1

10. Glutamate-5-semialdehyde dehydrogenase, EC 1.2.1.41
   L-Glutamate 5-phosphate + H+ + NADPH -> L-Glutamate 5-semialdehyde + NADP+ + Phosphate  (cytosol)
   Genes: WP_021712101.1

11. Pyrroline-5-carboxylate reductase, EC 1.5.1.2
   1-Pyrroline-5-carboxylate + 2 H+ + NADPH -> NADP+ + L-Proline  (cytosol)
   Genes: WP_021712327.1

12. Proline dehydrogenase, EC 1.5.99.8
   FAD + L-Proline -> 1-Pyrroline-5-carboxylate + FADH2 + H+  (cytosol)
   Genes: WP_021713805.1

13. Succinate-semialdehyde dehydrogenase (NAD), EC 1.2.1.24
   H2O + NAD+ + Succinic semialdehyde -> 2 H+ + NADH + Succinate  (cytosol)
   Genes: WP_021714081.1

14. Acetylornithine deacetylase, EC 3.5.1.16
   N2-Acetyl-L-ornithine + H2O -> Acetate + Ornithine  (cytosol)
   Genes: WP_021714274.1

15. Ornithine carbamoyltransferase, EC 2.1.3.3
   Carbamoyl phosphate + Ornithine <-> L-Citrulline + H+ + Phosphate  (cytosol)
   Genes: WP_021712386.1

16. Argininosuccinate synthase, EC 6.3.4.5
   L-Aspartate + ATP + L-Citrulline -> AMP + N(omega)-(L-Arginino)succinate + H+ + Diphosphate  (cytosol)
   Genes: WP_021714277.1 or WP_021714278.1

17. Argininosuccinate lyase, EC 4.3.2.1
   N(omega)-(L-Arginino)succinate <-> L-Arginine + Fumarate  (cytosol)
   Genes: WP_021714278.1

18. Arginine succinyltransferase, EC 2.3.1.109
   L-Arginine + Succinyl-CoA -> CoA + H+ + N2-Succinyl-L-arginine  (cytosol)
   Genes: WP_021713823.1

19. Succinylarginine dihydrolase, EC 3.5.3.23
   2 H+ + 2 H2O + N2-Succinyl-L-arginine -> CO2 + 2 Ammonium + N2-Succinyl-L-ornithine  (cytosol)
   Genes: WP_021713822.1 or WP_021714294.1

20. Succinylornithine transaminase, EC 2.6.1.81
   2-Oxoglutarate + N2-Succinyl-L-ornithine -> L-Glutamate + N2-Succinyl-L-glutamate 5-semialdehyde  (cytosol)
   Genes: WP_021714294.1

21. Succinylglutamic semialdehyde dehydrogenase, EC 1.2.1.71
   H2O + NAD+ + N2-Succinyl-L-glutamate 5-semialdehyde -> 2 H+ + NADH + N2-Succinyl-L-glutamate  (cytosol)
   Genes: WP_021714296.1

22. Succinylglutamate desuccinylase, EC 3.5.1.96
   H2O + N2-Succinyl-L-glutamate -> L-Glutamate + Succinate  (cytosol)
   Genes: WP_021713216.1

23. Ornithine transaminase, EC 2.6.1.13
   2-Oxoglutarate + Ornithine -> L-Glutamate + L-Glutamate 5-semialdehyde  (cytosol)
   Genes: WP_021713473.1 or WP_021713960.1

24. Aminopeptidase (pro-gly)
   H2O + L-Prolinylglycine -> Glycine + L-Proline  (cytosol)
   Genes: WP_021712107.1 or WP_021712176.1 or WP_021712381.1 or WP_021715080.1

25. Carbamoyl-phosphate synthase (glutamine-hydrolysing), EC 6.3.5.5
   2 ATP + L-Glutamine + H2O + Bicarbonate -> 2 ADP + Carbamoyl phosphate + L-Glutamate + 2 H+ + Phosphate  (cytosol)
   Genes: WP_021714394.1 or WP_021714395.1 or (WP_021714394.1 and WP_021714395.1)

26. Putrescine Transaminase, EC 2.6.1.82
   2-Oxoglutarate + Putrescine -> 4-Aminobutanal + L-Glutamate  (cytosol)
   Genes: WP_021713473.1

Subsystem: Arginine and proline metabolism